Phosphatidylinositol phosphate biosynthesis in Luteipulveratus mongoliensis

Class: Phospholipid metabolism. Proteins placed by automatic annotation (unreviewed entries).

Member. Genes: VV02_15080 (A0A0K1JJJ7)
  a CDP-1,2-diacyl-sn-glycerol + 1D-myo-inositol 3-phosphate = a 1,2-diacyl-sn-glycero-3-phospho-(1D-myo-inositol-3-phosphate) + CMP + H(+) [RHEA:60504]
  1,2-di-(9Z-octadecenoyl)-sn-glycero-3-cytidine-5'-diphosphate + 1D-myo-inositol 3-phosphate = 1,2-di-(9Z-octadecenoyl)-sn-glycero-3-phospho-(1D-myo-inositol-3-phosphate) + CMP + H(+) [RHEA:61216]
